Carbohydrate-active enzymes of one genome, by CAZy family (locus or protein name [GenBank protein]).
Glycoside Hydrolases (GH) in 12 proteins; GlycosylTransferases (GT) in 40 proteins; Carbohydrate Esterases (CE) in 1 proteins; Carbohydrate-Binding Modules (CBM) in 1 proteins

GH13
  ACF3NB_08340 [XID83026.1]
  ACF3NB_03915 [XID84655.1]
GH23
  ACF3NB_12650 [XID83836.1]
GH23+CBM50+CBM50+CBM50
  ACF3NB_09320 [XID83205.1]
GH57
  ACF3NB_08745 [XID83101.1]
GH102
  ACF3NB_08040 [XID82974.1]
GH103
  ACF3NB_06705 [XID82717.1]
GH108
  ACF3NB_07455 [XID82863.1]
  ACF3NB_04500 [XID84763.1]
  ACF3NB_09940 [XID83327.1]
GH133
  ACF3NB_08735 [XID83099.1]
GHnc
  ACF3NB_06380 [XID85114.1]
GT1
  ACF3NB_04650 [XID84792.1]
GT2
  ACF3NB_12200 [XID83749.1]
  ACF3NB_11825 [XID83678.1]
  ACF3NB_09075 [XID83166.1]
  ACF3NB_09070 [XID83165.1]
  ACF3NB_05585 [XID84968.1]
  ACF3NB_12140 [XID83738.1]
  ACF3NB_09080 [XID83167.1]
  ACF3NB_12190 [XID83747.1]
  ACF3NB_11960 [XID83703.1]
  ACF3NB_01680 [XID84246.1]
  ACF3NB_09060 [XID83163.1]
  ACF3NB_10885 [XID83501.1]
GT3+GT35
  ACF3NB_08750 (GlgP) [XID83102.1]
GT4
  ACF3NB_11755 [XID83665.1]
  ACF3NB_12750 [XID83854.1]
  ACF3NB_07880 [XID82945.1]
  ACF3NB_12760 [XID83856.1]
  ACF3NB_09090 [XID83169.1]
  ACF3NB_10690 [XID83465.1]
  ACF3NB_03430 [XID84567.1]
  ACF3NB_08740 [XID83100.1]
  ACF3NB_09085 [XID83168.1]
  ACF3NB_03450 [XID84571.1]
GT4+GT2
  ACF3NB_05745 [XID84997.1]
GT9
  ACF3NB_04265 [XID84717.1]
  ACF3NB_09645 [XID83269.1]
  ACF3NB_01380 [XID84187.1]
  ACF3NB_06000 [XID85046.1]
GT21
  ACF3NB_03440 [XID84569.1]
GT28
  ACF3NB_05225 (MurG) [XID84903.1]
GT51
  ACF3NB_04050 (PbpC) [XID84682.1]
  ACF3NB_00310 [XID83988.1]
GT66
  ACF3NB_07325 [XID82837.1]
GT119
  ACF3NB_05230 (FtsW) [XID85168.1]
  ACF3NB_10435 (RodA) [XID83417.1]
GT121
  ACF3NB_08140 [XID82992.1]
GTnc
  ACF3NB_12000 [XID83711.1]
CE4
  ACF3NB_10615 [XID83453.1]

Together, these records describe Desulfovibrio sp. WGS1351.